AMP biosynthesis via salvage pathway in Alteromonas portus

Class: Purine metabolism. Proteins placed by automatic annotation (unreviewed entries).

Sub-pathway: AMP from ADP
Step 1 of 1: adenylate kinase (EC 2.7.4.3). Genes: adk (E5672_15435, A0A4U0ZHJ2)
  AMP + ATP = 2 ADP [RHEA:12973]

Sub-pathway: AMP from adenine
Step 1 of 1: adenine phosphoribosyltransferase (EC 2.4.2.7). Genes: apt (E5672_15480, A0A4U0Z9S6)
  AMP + diphosphate = 5-phospho-alpha-D-ribose 1-diphosphate + adenine [RHEA:16609]
